phosphatidylcholine biosynthesis III

Organism: Elaeis guineensis
Source: OilpalmCyc enzyme list, placed on PMN pathways by enzyme name (computationally predicted pathway/genome database)

Steps:
1. S-adenosyl-L-methionine + O-phosphoethanolamine => H+ + S-adenosyl-L-homocysteine + N-methylethanolamine phosphate (EC 2.1.1.103; 2.1.1.103-RXN)
   enzyme: phosphoethanolamine N-methyltransferase, encoded by p5.00_sc00008_p0012, p5.00_sc00008_p0016, p5.00_sc00284_p0005, p5.00_sc00356_p0018, p5.00_sc00004_p0024
2. H+ + N-methylethanolamine phosphate + CTP => CDP-N-methylethanolamine + diphosphate (EC 2.7.7.57; 2.7.7.57-RXN)
   no enzyme is linked to this step in the database
3. CDP-N-methylethanolamine + a 1,2-diacyl-sn-glycerol => a phosphatidyl-N-methylethanolamine + CMP + H+ (EC 2.7.8; RXN4FS-1)
   no enzyme is linked to this step in the database
4. S-adenosyl-L-methionine + a phosphatidyl-N-methylethanolamine => a phosphatidyl-N-dimethylethanolamine + H+ + S-adenosyl-L-homocysteine (EC 2.1.1.71; 2.1.1.71-RXN)
   enzyme: phosphatidyl-N-methylethanolamine N-methyltransferase, encoded by p5.00_sc00044_p0026
5. S-adenosyl-L-methionine + a phosphatidyl-N-dimethylethanolamine => a phosphatidylcholine + S-adenosyl-L-homocysteine + H+ (EC 2.1.1.71; RXN4FS-2)
   no enzyme is linked to this step in the database

Genes (6): p5.00_sc00008_p0012, p5.00_sc00008_p0016, p5.00_sc00284_p0005, p5.00_sc00356_p0018, p5.00_sc00004_p0024, p5.00_sc00044_p0026

Identifier: PWY4FS-3
Pathway class: Phosphatidylcholine Biosynthesis
Evidence in the reference record: experimental
References: PMID 16666464, 16666397, 7998981

Summary (from the reference record of this pathway):
Phosphatidylcholine is one of the major constituents of membrane phospholipids (see superpathway of phospholipid biosynthesis II (plants)). The phosphatidylcholine biosynthetic pathways vary among different organisms. There are at least four alternative routes have been reported in plants. Two additional routes were reported in animals[PMID 438165] and bacteria[PMID 10858449]. 1) The Kennedy pathway (phosphatidylcholine biosynthesis I) depends on choline kinase and on the availability of choline. 2) The second pathway (phosphatidylcholine biosynthesis II) depends on three consecutive N-methylation steps that are carried out on phospho-bases, phosphoethanolamine, phospho-N-methylethanolamine, and phospho-N-dimethylethanolamine. 3) The third pathway (depicted here) depends on an initial N-methylation with phospho-base phosphoethanolamine, and followed by two downstream N-methylations on phosphatidyl-bases, phosphatidyl-N-methylethanolamine and phosphatidyl-N-dimethylethanolamine. In plants, phosphatidyl-N-methylethanolamine is believed to be derived from CDP-methylethanolamine, whereas in animals, it is a direct methylation product from phosphatidylethanolamine[PMID 438165]. 4) The forth pathway (phosphatidylcholine biosynthesis IV) depends on two N-methylations with phospho-base phosphoethanolamine and phospho-N-methylethanolamine, followed by a downstream N-methylation on phosphatidyl-base phosphatidyl-N-dimethylethanolamine. Radio tracer experiments with crude cell extracts suggested such a pathway in soybean and carrot [PMID 16666464].
